One subsystem of EMBL GEMs Erwinia amylovora CFBP1430, a genome-scale metabolic model of Erwinia amylovora CFBP1430: 219 reactions and 22 genes (part 2 of 2).
The model file names no subsystems; reactions are grouped by the subsystem or pathway that their identifiers have in BiGG, VMH, KEGG or MetaCyc, so a group may be only a fragment of its pathway.

reaction | equation | compartment | EC | gene rule | PMID
Lysophospholipase L2 (2-acylglycerophosphotidate, n-C16:1) | 2-hexadec-9-enoyl-sn-glycerol 3-phosphate + H2O => Glycerol 3-phosphate + 2 H+ + Hexadecenoate (n-C16:1) | cytosol | - | pldB [WP_004154943_1] | -
Lysophospholipase L2 (2-acylglycerophosphotidate, n-C18:0) | 2-octadecanoyl-sn-glycerol 3-phosphate + H2O => Glycerol 3-phosphate + 2 H+ + Octadecanoate (n-C18:0) | cytosol | 3.1.1.5 | pldB [WP_004154943_1] | -
Lysophospholipase L2 (2-acylglycerophosphotidate, n-C18:1) | 2-octadec-11-enoyl-sn-glycerol 3-phosphate + H2O => Glycerol 3-phosphate + 2 H+ + Octadecenoate (n-C18:1) | cytosol | - | pldB [WP_004154943_1] | -
Lysophospholipase L2 (2-acylglycerophosphoethanolamine, n-C12:0) | 2-Acyl-sn-glycero-3-phosphoethanolamine (n-C12:0) + H2O => Dodecanoate (n-C12:0) + Sn-Glycero-3-phosphoethanolamine + H+ | cytosol | - | pldB [WP_004154943_1] | -
Glycerophosphodiester phosphodiesterase (Glycerophosphoethanolamine) | Sn-Glycero-3-phosphoethanolamine + H2O => Ethanolamine + Glycerol 3-phosphate + H+ | cytosol | 3.1.4.46 | ugpQ [WP_004160784_1] | -
Lysophospholipase L2 (2-acylglycerophosphoethanolamine, n-C14:0) | 2-Acyl-sn-glycero-3-phosphoethanolamine (n-C14:0) + H2O => Sn-Glycero-3-phosphoethanolamine + H+ + Tetradecanoate (n-C14:0) | cytosol | - | pldB [WP_004154943_1] | -
Lysophospholipase L2 (2-acylglycerophosphoethanolamine, n-C14:1) | 2-Acyl-sn-glycero-3-phosphoethanolamine (n-C14:1) + H2O => Sn-Glycero-3-phosphoethanolamine + H+ + Tetradecenoate (n-C14:1) | cytosol | - | pldB [WP_004154943_1] | -
Lysophospholipase L2 (2-acylglycerophosphoethanolamine, n-C16:0) | 2-Acyl-sn-glycero-3-phosphoethanolamine (n-C16:0) + H2O => Sn-Glycero-3-phosphoethanolamine + H+ + Hexadecanoate (n-C16:0) | cytosol | 3.1.1.5 | pldB [WP_004154943_1] | -
Lysophospholipase L2 (2-acylglycerophosphoethanolamine, n-C16:1) | 2-Acyl-sn-glycero-3-phosphoethanolamine (n-C16:1) + H2O => Sn-Glycero-3-phosphoethanolamine + H+ + Hexadecenoate (n-C16:1) | cytosol | - | pldB [WP_004154943_1] | -
Lysophospholipase L2 (2-acylglycerophosphoethanolamine, n-C18:0) | 2-Acyl-sn-glycero-3-phosphoethanolamine (n-C18:0) + H2O => Sn-Glycero-3-phosphoethanolamine + H+ + Octadecanoate (n-C18:0) | cytosol | 3.1.1.5 | pldB [WP_004154943_1] | -
Lysophospholipase L2 (2-acylglycerophosphoethanolamine, n-C18:1) | 2-Acyl-sn-glycero-3-phosphoethanolamine (n-C18:1) + H2O => Sn-Glycero-3-phosphoethanolamine + H+ + Octadecenoate (n-C18:1) | cytosol | - | pldB [WP_004154943_1] | -
Lysophospholipase L2 (2-acylglycerophosphoglycerol, n-C12:0) | 2-Acyl-sn-glycero-3-phosphoglycerol (n-C12:0) + H2O => Dodecanoate (n-C12:0) + Glycerophosphoglycerol + H+ | cytosol | - | pldB [WP_004154943_1] | -
Glycerophosphodiester phosphodiesterase (Glycerophosphoglycerol) | Glycerophosphoglycerol + H2O => Glycerol + Glycerol 3-phosphate + H+ | cytosol | 3.1.4.46 | ugpQ [WP_004160784_1] | -
Lysophospholipase L2 (2-acylglycerophosphoglycerol, n-C14:0) | 2-Acyl-sn-glycero-3-phosphoglycerol (n-C14:0) + H2O => Glycerophosphoglycerol + H+ + Tetradecanoate (n-C14:0) | cytosol | - | pldB [WP_004154943_1] | -
Lysophospholipase L2 (2-acylglycerophosphoglycerol, n-C14:1) | 2-Acyl-sn-glycero-3-phosphoglycerol (n-C14:1) + H2O => Glycerophosphoglycerol + H+ + Tetradecenoate (n-C14:1) | cytosol | - | pldB [WP_004154943_1] | -
Lysophospholipase L2 (2-acylglycerophosphoglycerol, n-C16:0) | 2-Acyl-sn-glycero-3-phosphoglycerol (n-C16:0) + H2O => Glycerophosphoglycerol + H+ + Hexadecanoate (n-C16:0) | cytosol | - | pldB [WP_004154943_1] | -
Lysophospholipase L2 (2-acylglycerophosphoglycerol, n-C16:1) | 2-Acyl-sn-glycero-3-phosphoglycerol (n-C16:1) + H2O => Glycerophosphoglycerol + H+ + Hexadecenoate (n-C16:1) | cytosol | - | pldB [WP_004154943_1] | -
Lysophospholipase L2 (2-acylglycerophosphoglycerol, n-C18:0) | 2-Acyl-sn-glycero-3-phosphoglycerol (n-C18:0) + H2O => Glycerophosphoglycerol + H+ + Octadecanoate (n-C18:0) | cytosol | - | pldB [WP_004154943_1] | -
Lysophospholipase L2 (2-acylglycerophosphoglycerol, n-C18:1) | 2-Acyl-sn-glycero-3-phosphoglycerol (n-C18:1) + H2O => Glycerophosphoglycerol + H+ + Octadecenoate (n-C18:1) | cytosol | - | pldB [WP_004154943_1] | -
Phosphatidylglycerol phosphate phosphatase (periplasm, n-C14:0) | H2O + Phosphatidylglycerophosphate (didodecanoyl, n-C12:0) => Phosphatidylglycerol (didodecanoyl, n-C12:0) + Phosphate | periplasm | 3.1.3.27 | pgpB [WP_004157732_1] or pgpA [WP_013034849_1] | -
Cardiolipin synthase (periplasmic, n-C12:0) | 2 Phosphatidylglycerol (didodecanoyl, n-C12:0) <=> Cardiolipin (tetradodecanoyl, n-C12:0) + Glycerol | periplasm | - | ACFXQC_RS07220 [WP_004157040_1] or cls [WP_004157763_1] | -
Cardiolipin hydrolase (periplasm, n-C12:0) | Cardiolipin (tetradodecanoyl, n-C12:0) + H2O => H+ + 1,2-didodecanoyl-sn-glycerol 3-phosphate + Phosphatidylglycerol (didodecanoyl, n-C12:0) | periplasm | - | - | -
Phospholipase A1 (phosphatidate, n-C12:0) (periplasm) | H2O + 1,2-didodecanoyl-sn-glycerol 3-phosphate => 2-dodecanoyl-sn-glycerol 3-phosphate + Dodecanoate (n-C12:0) | periplasm | 3.1.1.32 | pldA [WP_004154940_1] | -
Phospholipase A2 (phosphatidate, n-C12:0) (periplasm) | H2O + 1,2-didodecanoyl-sn-glycerol 3-phosphate => 1-dodecanoyl-sn-glycerol 3-phosphate + Dodecanoate (n-C12:0) + H+ | periplasm | 3.1.1.4 | pldA [WP_004154940_1] | -
Lysophospholipase L1 (2-acylglycerophosphotidate, n-C12:0) (periplasm) | 1-dodecanoyl-sn-glycerol 3-phosphate + H2O => Dodecanoate (n-C12:0) + Glycerol 3-phosphate + H+ | periplasm | 3.1.1.5 | WP_013035921.1 | -
Phospholipase A1 (phosphatidylglycerol, n-C12:0) (periplasm) | H2O + Phosphatidylglycerol (didodecanoyl, n-C12:0) => 2-Acyl-sn-glycero-3-phosphoglycerol (n-C12:0) + Dodecanoate (n-C12:0) + H+ | periplasm | - | pldA [WP_004154940_1] | -
Phospholipase A2 (phosphatidylglycerol, n-C12:0) (periplasm) | H2O + Phosphatidylglycerol (didodecanoyl, n-C12:0) => 1-Acyl-sn-glycero-3-phosphoglycerol (n-C12:0) + Dodecanoate (n-C12:0) + H+ | periplasm | - | pldA [WP_004154940_1] | -
Lysophospholipase L1 (2-acylglycerophosphoglycerol, n-C12:0) (periplasm) | 1-Acyl-sn-glycero-3-phosphoglycerol (n-C12:0) + H2O => Dodecanoate (n-C12:0) + Glycerophosphoglycerol + H+ | periplasm | - | WP_013035921.1 | -
Cardiolipin synthase (periplasmic, n-C14:0) | 2 Phosphatidylglycerol (ditetradecanoyl, n-C14:0) <=> Cardiolipin (tetratetradecanoyl, n-C14:0) + Glycerol | periplasm | - | ACFXQC_RS07220 [WP_004157040_1] or cls [WP_004157763_1] | -
Cardiolipin hydrolase (periplasm, n-C14:0) | Cardiolipin (tetratetradecanoyl, n-C14:0) + H2O => H+ + 1,2-ditetradecanoyl-sn-glycerol 3-phosphate + Phosphatidylglycerol (ditetradecanoyl, n-C14:0) | periplasm | - | - | -
Phospholipase A1 (phosphatidate, n-C14:0) (periplasm) | H2O + 1,2-ditetradecanoyl-sn-glycerol 3-phosphate => 2-tetradecanoyl-sn-glycerol 3-phosphate + Tetradecanoate (n-C14:0) | periplasm | 3.1.1.32 | pldA [WP_004154940_1] | -
Phospholipase A2 (phosphatidate, n-C14:0) (periplasm) | H2O + 1,2-ditetradecanoyl-sn-glycerol 3-phosphate => 1-tetradecanoyl-sn-glycerol 3-phosphate + H+ + Tetradecanoate (n-C14:0) | periplasm | 3.1.1.4 | pldA [WP_004154940_1] | -
Lysophospholipase L1 (2-acylglycerophosphotidate, n-C14:0) (periplasm) | 1-tetradecanoyl-sn-glycerol 3-phosphate + H2O => Glycerol 3-phosphate + H+ + Tetradecanoate (n-C14:0) | periplasm | 3.1.1.5 | WP_013035921.1 | -
Phospholipase A1 (phosphatidylglycerol, n-C14:0) (periplasm) | H2O + Phosphatidylglycerol (ditetradecanoyl, n-C14:0) => 2-Acyl-sn-glycero-3-phosphoglycerol (n-C14:0) + H+ + Tetradecanoate (n-C14:0) | periplasm | - | pldA [WP_004154940_1] | -
Phospholipase A2 (phosphatidylglycerol, n-C14:0) (periplasm) | H2O + Phosphatidylglycerol (ditetradecanoyl, n-C14:0) => 1-Acyl-sn-glycero-3-phosphoglycerol (n-C14:0) + H+ + Tetradecanoate (n-C14:0) | periplasm | - | pldA [WP_004154940_1] | -
Lysophospholipase L1 (2-acylglycerophosphoglycerol, n-C14:0) (periplasm) | 1-Acyl-sn-glycero-3-phosphoglycerol (n-C14:0) + H2O => Glycerophosphoglycerol + H+ + Tetradecanoate (n-C14:0) | periplasm | - | WP_013035921.1 | -
Cardiolipin synthase (periplasmic, n-C14:1) | 2 Phosphatidylglycerol (ditetradec-7-enoyl, n-C14:1) <=> Cardiolipin (tetratetradec-7-enoyl, n-C14:1) + Glycerol | periplasm | - | ACFXQC_RS07220 [WP_004157040_1] or cls [WP_004157763_1] | -
Cardiolipin hydrolase (periplasm, n-C14:1) | Cardiolipin (tetratetradec-7-enoyl, n-C14:1) + H2O => H+ + 1,2-ditetradec-7-enoyl-sn-glycerol 3-phosphate + Phosphatidylglycerol (ditetradec-7-enoyl, n-C14:1) | periplasm | - | - | -
Phospholipase A1 (phosphatidate, n-C14:1) (periplasm) | H2O + 1,2-ditetradec-7-enoyl-sn-glycerol 3-phosphate => 2-tetradec-7-enoyl-sn-glycerol 3-phosphate + Tetradecenoate (n-C14:1) | periplasm | 3.1.1.32 | pldA [WP_004154940_1] | -
Phospholipase A2 (phosphatidate, n-C14:1) (periplasm) | H2O + 1,2-ditetradec-7-enoyl-sn-glycerol 3-phosphate => 1-tetradec-7-enoyl-sn-glycerol 3-phosphate + H+ + Tetradecenoate (n-C14:1) | periplasm | 3.1.1.4 | pldA [WP_004154940_1] | -
Lysophospholipase L1 (2-acylglycerophosphotidate, n-C14:1) (periplasm) | 1-tetradec-7-enoyl-sn-glycerol 3-phosphate + H2O => Glycerol 3-phosphate + H+ + Tetradecenoate (n-C14:1) | periplasm | 3.1.1.5 | WP_013035921.1 | -
Phospholipase A1 (phosphatidylglycerol, n-C14:1) (periplasm) | H2O + Phosphatidylglycerol (ditetradec-7-enoyl, n-C14:1) => 2-Acyl-sn-glycero-3-phosphoglycerol (n-C14:1) + H+ + Tetradecenoate (n-C14:1) | periplasm | - | pldA [WP_004154940_1] | -
Phospholipase A2 (phosphatidylglycerol, n-C14:1) (periplasm) | H2O + Phosphatidylglycerol (ditetradec-7-enoyl, n-C14:1) => 1-Acyl-sn-glycero-3-phosphoglycerol (n-C14:1) + H+ + Tetradecenoate (n-C14:1) | periplasm | - | pldA [WP_004154940_1] | -
Lysophospholipase L1 (2-acylglycerophosphoglycerol, n-C14:1) (periplasm) | 1-Acyl-sn-glycero-3-phosphoglycerol (n-C14:1) + H2O => Glycerophosphoglycerol + H+ + Tetradecenoate (n-C14:1) | periplasm | - | WP_013035921.1 | -
Cardiolipin synthase (periplasmic, n-C16:0) | 2 Phosphatidylglycerol (dihexadecanoyl, n-C16:0) <=> Cardiolipin (tetrahexadecanoyl, n-C16:0) + Glycerol | periplasm | - | ACFXQC_RS07220 [WP_004157040_1] or cls [WP_004157763_1] | -
Cardiolipin hydrolase (periplasm, n-C16:0) | Cardiolipin (tetrahexadecanoyl, n-C16:0) + H2O => H+ + 1,2-dihexadecanoyl-sn-glycerol 3-phosphate + Phosphatidylglycerol (dihexadecanoyl, n-C16:0) | periplasm | - | - | -
Phospholipase A1 (phosphatidate, n-C16:0) (periplasm) | H2O + 1,2-dihexadecanoyl-sn-glycerol 3-phosphate => 2-hexadecanoyl-sn-glycerol 3-phosphate + Hexadecanoate (n-C16:0) | periplasm | 3.1.1.32 | pldA [WP_004154940_1] | -
Phospholipase A2 (phosphatidate, n-C16:0) (periplasm) | H2O + 1,2-dihexadecanoyl-sn-glycerol 3-phosphate => 1-hexadecanoyl-sn-glycerol 3-phosphate + H+ + Hexadecanoate (n-C16:0) | periplasm | 3.1.1.4 | pldA [WP_004154940_1] | -
Lysophospholipase L1 (2-acylglycerophosphotidate, n-C16:0) (periplasm) | 1-hexadecanoyl-sn-glycerol 3-phosphate + H2O => Glycerol 3-phosphate + H+ + Hexadecanoate (n-C16:0) | periplasm | 3.1.1.5 | WP_013035921.1 | -
Phospholipase A1 (phosphatidylglycerol, n-C16:0) (periplasm) | H2O + Phosphatidylglycerol (dihexadecanoyl, n-C16:0) => 2-Acyl-sn-glycero-3-phosphoglycerol (n-C16:0) + H+ + Hexadecanoate (n-C16:0) | periplasm | - | pldA [WP_004154940_1] | -
Phospholipase A2 (phosphatidylglycerol, n-C16:0) (periplasm) | H2O + Phosphatidylglycerol (dihexadecanoyl, n-C16:0) => 1-Acyl-sn-glycero-3-phosphoglycerol (n-C16:0) + H+ + Hexadecanoate (n-C16:0) | periplasm | - | pldA [WP_004154940_1] | -
Lysophospholipase L1 (2-acylglycerophosphoglycerol, n-C16:0) (periplasm) | 1-Acyl-sn-glycero-3-phosphoglycerol (n-C16:0) + H2O => Glycerophosphoglycerol + H+ + Hexadecanoate (n-C16:0) | periplasm | - | WP_013035921.1 | -
Cardiolipin synthase (periplasmic, n-C16:1) | 2 Phosphatidylglycerol (dihexadec-9-enoyl, n-C16:1) <=> Cardiolipin (tetrahexadec-9-enoyl, n-C16:1) + Glycerol | periplasm | - | ACFXQC_RS07220 [WP_004157040_1] or cls [WP_004157763_1] | -
Cardiolipin hydrolase (periplasm, n-C16:1) | Cardiolipin (tetrahexadec-9-enoyl, n-C16:1) + H2O => H+ + 1,2-dihexadec-9-enoyl-sn-glycerol 3-phosphate + Phosphatidylglycerol (dihexadec-9-enoyl, n-C16:1) | periplasm | - | - | -
Phosphatidate phosphatase (periplasmic, n-C16:1) | H2O + 1,2-dihexadec-9-enoyl-sn-glycerol 3-phosphate => 1,2-Diacyl-sn-glycerol (dihexadec-9-enoyl, n-C16:1) + Phosphate | periplasm | - | pgpB [WP_004157732_1] | -
Phospholipase A1 (phosphatidate, n-C16:1) (periplasm) | H2O + 1,2-dihexadec-9-enoyl-sn-glycerol 3-phosphate => 2-hexadec-9-enoyl-sn-glycerol 3-phosphate + Hexadecenoate (n-C16:1) | periplasm | - | pldA [WP_004154940_1] | -
Phospholipase A2 (phosphatidate, n-C16:1) (periplasm) | H2O + 1,2-dihexadec-9-enoyl-sn-glycerol 3-phosphate => 1-hexadec-9-enoyl-sn-glycerol 3-phosphate + H+ + Hexadecenoate (n-C16:1) | periplasm | - | pldA [WP_004154940_1] | -
Lysophospholipase L1 (2-acylglycerophosphotidate, n-C16:1) (periplasm) | 1-hexadec-9-enoyl-sn-glycerol 3-phosphate + H2O => Glycerol 3-phosphate + H+ + Hexadecenoate (n-C16:1) | periplasm | - | WP_013035921.1 | -
Phospholipase A1 (phosphatidylglycerol, n-C16:1) (periplasm) | H2O + Phosphatidylglycerol (dihexadec-9-enoyl, n-C16:1) => 2-Acyl-sn-glycero-3-phosphoglycerol (n-C16:1) + H+ + Hexadecenoate (n-C16:1) | periplasm | - | pldA [WP_004154940_1] | -
Phospholipase A2 (phosphatidylglycerol, n-C16:1) (periplasm) | H2O + Phosphatidylglycerol (dihexadec-9-enoyl, n-C16:1) => 1-Acyl-sn-glycero-3-phosphoglycerol (n-C16:1) + H+ + Hexadecenoate (n-C16:1) | periplasm | - | pldA [WP_004154940_1] | -
Lysophospholipase L1 (2-acylglycerophosphoglycerol, n-C16:1) (periplasm) | 1-Acyl-sn-glycero-3-phosphoglycerol (n-C16:1) + H2O => Glycerophosphoglycerol + H+ + Hexadecenoate (n-C16:1) | periplasm | - | WP_013035921.1 | -
Cardiolipin synthase (periplasmic, n-C18:0) | 2 Phosphatidylglycerol (dioctadecanoyl, n-C18:0) <=> Cardiolipin (tetraoctadecanoyl, n-C18:0) + Glycerol | periplasm | - | ACFXQC_RS07220 [WP_004157040_1] or cls [WP_004157763_1] | -
Cardiolipin hydrolase (periplasm, n-C18:0) | Cardiolipin (tetraoctadecanoyl, n-C18:0) + H2O => H+ + 1,2-dioctadecanoyl-sn-glycerol 3-phosphate + Phosphatidylglycerol (dioctadecanoyl, n-C18:0) | periplasm | - | - | -
Phospholipase A1 (phosphatidate, n-C18:0) (periplasm) | H2O + 1,2-dioctadecanoyl-sn-glycerol 3-phosphate => 2-octadecanoyl-sn-glycerol 3-phosphate + Octadecanoate (n-C18:0) | periplasm | 3.1.1.32 | pldA [WP_004154940_1] | -
Phospholipase A2 (phosphatidate, n-C18:0) (periplasm) | H2O + 1,2-dioctadecanoyl-sn-glycerol 3-phosphate => 1-octadecanoyl-sn-glycerol 3-phosphate + H+ + Octadecanoate (n-C18:0) | periplasm | 3.1.1.4 | pldA [WP_004154940_1] | -
Lysophospholipase L1 (2-acylglycerophosphotidate, n-C18:0) (periplasm) | 1-octadecanoyl-sn-glycerol 3-phosphate + H2O => Glycerol 3-phosphate + H+ + Octadecanoate (n-C18:0) | periplasm | 3.1.1.5 | WP_013035921.1 | -
Phospholipase A1 (phosphatidylglycerol, n-C18:0) (periplasm) | H2O + Phosphatidylglycerol (dioctadecanoyl, n-C18:0) => 2-Acyl-sn-glycero-3-phosphoglycerol (n-C18:0) + H+ + Octadecanoate (n-C18:0) | periplasm | - | pldA [WP_004154940_1] | -
Phospholipase A2 (phosphatidylglycerol, n-C18:0) (periplasm) | H2O + Phosphatidylglycerol (dioctadecanoyl, n-C18:0) => 1-Acyl-sn-glycero-3-phosphoglycerol (n-C18:0) + H+ + Octadecanoate (n-C18:0) | periplasm | - | pldA [WP_004154940_1] | -
Lysophospholipase L1 (2-acylglycerophosphoglycerol, n-C18:0) (periplasm) | 1-Acyl-sn-glycero-3-phosphoglycerol (n-C18:0) + H2O => Glycerophosphoglycerol + H+ + Octadecanoate (n-C18:0) | periplasm | - | WP_013035921.1 | -
Cardiolipin synthase (periplasmic, n-C18:1) | 2 Phosphatidylglycerol (dioctadec-11-enoyl, n-C18:1) <=> Cardiolipin (tetraoctadec-11-enoyl, n-C18:1) + Glycerol | periplasm | - | ACFXQC_RS07220 [WP_004157040_1] or cls [WP_004157763_1] | -
Cardiolipin hydrolase (periplasm, n-C18:1) | Cardiolipin (tetraoctadec-11-enoyl, n-C18:1) + H2O => H+ + 1,2-dioctadec-11-enoyl-sn-glycerol 3-phosphate + Phosphatidylglycerol (dioctadec-11-enoyl, n-C18:1) | periplasm | - | - | -
Phosphatidate phosphatase (periplasmic, n-C18:1) | H2O + 1,2-dioctadec-11-enoyl-sn-glycerol 3-phosphate => 1,2-Diacyl-sn-glycerol (dioctadec-11-enoyl, n-C18:1) + Phosphate | periplasm | - | pgpB [WP_004157732_1] | -
Phospholipase A1 (phosphatidate, n-C18:1) (periplasm) | H2O + 1,2-dioctadec-11-enoyl-sn-glycerol 3-phosphate => 2-octadec-11-enoyl-sn-glycerol 3-phosphate + Octadecenoate (n-C18:1) | periplasm | - | pldA [WP_004154940_1] | -
Phospholipase A2 (phosphatidate, n-C18:1) (periplasm) | H2O + 1,2-dioctadec-11-enoyl-sn-glycerol 3-phosphate => 1-octadec-11-enoyl-sn-glycerol 3-phosphate + H+ + Octadecenoate (n-C18:1) | periplasm | - | pldA [WP_004154940_1] | -
Lysophospholipase L1 (2-acylglycerophosphotidate, n-C18:1) (periplasm) | 1-octadec-11-enoyl-sn-glycerol 3-phosphate + H2O => Glycerol 3-phosphate + H+ + Octadecenoate (n-C18:1) | periplasm | - | WP_013035921.1 | -
Phospholipase A1 (phosphatidylglycerol, n-C18:1) (periplasm) | H2O + Phosphatidylglycerol (dioctadec-11-enoyl, n-C18:1) => 2-Acyl-sn-glycero-3-phosphoglycerol (n-C18:1) + H+ + Octadecenoate (n-C18:1) | periplasm | - | pldA [WP_004154940_1] | -
Phospholipase A2 (phosphatidylglycerol, n-C18:1) (periplasm) | H2O + Phosphatidylglycerol (dioctadec-11-enoyl, n-C18:1) => 1-Acyl-sn-glycero-3-phosphoglycerol (n-C18:1) + H+ + Octadecenoate (n-C18:1) | periplasm | - | pldA [WP_004154940_1] | -
Lysophospholipase L1 (2-acylglycerophosphoglycerol, n-C18:1) (periplasm) | 1-Acyl-sn-glycero-3-phosphoglycerol (n-C18:1) + H2O => Glycerophosphoglycerol + H+ + Octadecenoate (n-C18:1) | periplasm | - | WP_013035921.1 | -
Phosphatidylglycerol phosphate phosphatase (periplasm, n-C14:0) | H2O + Phosphatidylglycerophosphate (ditetradecanoyl, n-C14:0) => Phosphatidylglycerol (ditetradecanoyl, n-C14:0) + Phosphate | periplasm | - | pgpB [WP_004157732_1] or pgpA [WP_013034849_1] | -
Phosphatidylglycerol phosphate phosphatase (periplasm, n-C14:1) | H2O + Phosphatidylglycerophosphate (ditetradec-7-enoyl, n-C14:1) => Phosphatidylglycerol (ditetradec-7-enoyl, n-C14:1) + Phosphate | periplasm | - | pgpB [WP_004157732_1] or pgpA [WP_013034849_1] | -
Phosphatidylglycerol phosphate phosphatase (periplasm, n-C16:0) | H2O + Phosphatidylglycerophosphate (dihexadecanoyl, n-C16:0) => Phosphatidylglycerol (dihexadecanoyl, n-C16:0) + Phosphate | periplasm | 3.1.3.27 | pgpB [WP_004157732_1] or pgpA [WP_013034849_1] | -
Phosphatidylglycerol phosphate phosphatase (periplasm, n-C16:1) | H2O + Phosphatidylglycerophosphate (dihexadec-9-enoyl, n-C16:1) => Phosphatidylglycerol (dihexadec-9-enoyl, n-C16:1) + Phosphate | periplasm | 3.1.3.27 | pgpB [WP_004157732_1] or pgpA [WP_013034849_1] | -
Phosphatidylglycerol phosphate phosphatase (periplasm, n-C18:0) | H2O + Phosphatidylglycerophosphate (dioctadecanoyl, n-C18:0) => Phosphatidylglycerol (dioctadecanoyl, n-C18:0) + Phosphate | periplasm | 3.1.3.27 | pgpB [WP_004157732_1] or pgpA [WP_013034849_1] | -
Phosphatidylglycerol phosphate phosphatase (periplasm, n-C18:1) | H2O + Phosphatidylglycerophosphate (dioctadec-11-enoyl, n-C18:1) => Phosphatidylglycerol (dioctadec-11-enoyl, n-C18:1) + Phosphate | periplasm | 3.1.3.27 | pgpB [WP_004157732_1] or pgpA [WP_013034849_1] | -
Phospholipase A1 (phosphatidylethanolamine, n-C12:0) (periplasm) | H2O + Phosphatidylethanolamine (didodecanoyl, n-C12:0) => 2-Acyl-sn-glycero-3-phosphoethanolamine (n-C12:0) + Dodecanoate (n-C12:0) + H+ | periplasm | - | pldA [WP_004154940_1] | -
Phospholipase A1 (phosphatidylethanolamine, n-C14:0) (periplasm) | H2O + Phosphatidylethanolamine (ditetradecanoyl, n-C14:0) => 2-Acyl-sn-glycero-3-phosphoethanolamine (n-C14:0) + H+ + Tetradecanoate (n-C14:0) | periplasm | - | pldA [WP_004154940_1] | -
Phospholipase A1 (phosphatidylethanolamine, n-C14:1) (periplasm) | H2O + Phosphatidylethanolamine (ditetradec-7-enoyl, n-C14:1) => 2-Acyl-sn-glycero-3-phosphoethanolamine (n-C14:1) + H+ + Tetradecenoate (n-C14:1) | periplasm | - | pldA [WP_004154940_1] | -
Phospholipase A1 (phosphatidylethanolamine, n-C16:0) (periplasm) | H2O + Phosphatidylethanolamine (dihexadecanoyl, n-C16:0) => 2-Acyl-sn-glycero-3-phosphoethanolamine (n-C16:0) + H+ + Hexadecanoate (n-C16:0) | periplasm | 3.1.1.32 | pldA [WP_004154940_1] | -
Phospholipase A1 (phosphatidylethanolamine, n-C16:1) (periplasm) | H2O + Phosphatidylethanolamine (dihexadec-9enoyl, n-C16:1) => 2-Acyl-sn-glycero-3-phosphoethanolamine (n-C16:1) + H+ + Hexadecenoate (n-C16:1) | periplasm | - | pldA [WP_004154940_1] | -
Phospholipase A1 (phosphatidylethanolamine, n-C18:0) (periplasm) | H2O + Phosphatidylethanolamine (dioctadecanoyl, n-C18:0) => 2-Acyl-sn-glycero-3-phosphoethanolamine (n-C18:0) + H+ + Octadecanoate (n-C18:0) | periplasm | 3.1.1.32 | pldA [WP_004154940_1] | -
Phospholipase A1 (phosphatidylethanolamine, n-C18:1) (periplasm) | H2O + Phosphatidylethanolamine (dioctadec-11-enoyl, n-C18:1) => 2-Acyl-sn-glycero-3-phosphoethanolamine (n-C18:1) + H+ + Octadecenoate (n-C18:1) | periplasm | - | pldA [WP_004154940_1] | -
Phospholipase A2 (phosphatidylethanolamine, n-C12:0) (periplasm) | H2O + Phosphatidylethanolamine (didodecanoyl, n-C12:0) => 1-Acyl-sn-glycero-3-phosphoethanolamine (n-C12:0) + Dodecanoate (n-C12:0) + H+ | periplasm | - | pldA [WP_004154940_1] | -
Lysophospholipase L1 (2-acylglycerophosphoethanolamine, n-C12:0) (periplasm) | 1-Acyl-sn-glycero-3-phosphoethanolamine (n-C12:0) + H2O => Dodecanoate (n-C12:0) + Sn-Glycero-3-phosphoethanolamine + H+ | periplasm | - | WP_013035921.1 | -
Glycerophosphodiester phosphodiesterase (Glycerophosphoethanolamine) | Sn-Glycero-3-phosphoethanolamine + H2O => Ethanolamine + Glycerol 3-phosphate + H+ | periplasm | 3.1.4.46 | - | -
Phospholipase A2 (phosphatidylethanolamine, n-C14:0) (periplasm) | H2O + Phosphatidylethanolamine (ditetradecanoyl, n-C14:0) => 1-Acyl-sn-glycero-3-phosphoethanolamine (n-C14:0) + H+ + Tetradecanoate (n-C14:0) | periplasm | - | pldA [WP_004154940_1] | -
Lysophospholipase L1 (2-acylglycerophosphoethanolamine, n-C14:0) (periplasm) | 1-Acyl-sn-glycero-3-phosphoethanolamine (n-C14:0) + H2O => Sn-Glycero-3-phosphoethanolamine + H+ + Tetradecanoate (n-C14:0) | periplasm | - | WP_013035921.1 | -
Phospholipase A2 (phosphatidylethanolamine, n-C14:1) (periplasm) | H2O + Phosphatidylethanolamine (ditetradec-7-enoyl, n-C14:1) => 1-Acyl-sn-glycero-3-phosphoethanolamine (n-C14:1) + H+ + Tetradecenoate (n-C14:1) | periplasm | - | pldA [WP_004154940_1] | -
Lysophospholipase L1 (2-acylglycerophosphoethanolamine, n-C14:1) (periplasm) | 1-Acyl-sn-glycero-3-phosphoethanolamine (n-C14:1) + H2O => Sn-Glycero-3-phosphoethanolamine + H+ + Tetradecenoate (n-C14:1) | periplasm | - | WP_013035921.1 | -
Phospholipase A2 (phosphatidylethanolamine, n-C16:0) (periplasm) | H2O + Phosphatidylethanolamine (dihexadecanoyl, n-C16:0) => 1-Acyl-sn-glycero-3-phosphoethanolamine (n-C16:0) + H+ + Hexadecanoate (n-C16:0) | periplasm | - | pldA [WP_004154940_1] | -
Lysophospholipase L1 (2-acylglycerophosphoethanolamine, n-C16:0) (periplasm) | 1-Acyl-sn-glycero-3-phosphoethanolamine (n-C16:0) + H2O => Sn-Glycero-3-phosphoethanolamine + H+ + Hexadecanoate (n-C16:0) | periplasm | - | WP_013035921.1 | -
Phospholipase A2 (phosphatidylethanolamine, n-C16:1) (periplasm) | H2O + Phosphatidylethanolamine (dihexadec-9enoyl, n-C16:1) => 1-Acyl-sn-glycero-3-phosphoethanolamine (n-C16:1) + H+ + Hexadecenoate (n-C16:1) | periplasm | - | pldA [WP_004154940_1] | -
Lysophospholipase L1 (2-acylglycerophosphoethanolamine, n-C16:1) (periplasm) | 1-Acyl-sn-glycero-3-phosphoethanolamine (n-C16:1) + H2O => Sn-Glycero-3-phosphoethanolamine + H+ + Hexadecenoate (n-C16:1) | periplasm | - | WP_013035921.1 | -
Phospholipase A2 (phosphatidylethanolamine, n-C18:0) (periplasm) | H2O + Phosphatidylethanolamine (dioctadecanoyl, n-C18:0) => 1-Acyl-sn-glycero-3-phosphoethanolamine (n-C18:0) + H+ + Octadecanoate (n-C18:0) | periplasm | - | pldA [WP_004154940_1] | -
Lysophospholipase L1 (2-acylglycerophosphoethanolamine, n-C18:0) (periplasm) | 1-Acyl-sn-glycero-3-phosphoethanolamine (n-C18:0) + H2O => Sn-Glycero-3-phosphoethanolamine + H+ + Octadecanoate (n-C18:0) | periplasm | - | WP_013035921.1 | -
Phospholipase A2 (phosphatidylethanolamine, n-C18:1) (periplasm) | H2O + Phosphatidylethanolamine (dioctadec-11-enoyl, n-C18:1) => 1-Acyl-sn-glycero-3-phosphoethanolamine (n-C18:1) + H+ + Octadecenoate (n-C18:1) | periplasm | - | pldA [WP_004154940_1] | -
Lysophospholipase L1 (2-acylglycerophosphoethanolamine, n-C18:1) (periplasm) | 1-Acyl-sn-glycero-3-phosphoethanolamine (n-C18:1) + H2O => Sn-Glycero-3-phosphoethanolamine + H+ + Octadecenoate (n-C18:1) | periplasm | - | WP_013035921.1 | -

Subsystem: Glycerophospholipid metabolism